Vitamins and Cofactor Biosynthesis in Legionella saoudiensis LH SWC
Subsystem of EMBL GEMs Legionella saoudiensis LH SWC, a genome-scale metabolic model of Legionella saoudiensis LH SWC. It holds 4 reactions and 2 genes.
The model file names no subsystems; reactions are grouped by the subsystem or pathway that their identifiers have in BiGG, VMH, KEGG or MetaCyc, so a group may be only a fragment of its pathway.

1. Hydroxymethylpyrimidine kinase (CTP)
   4-Amino-5-hydroxymethyl-2-methylpyrimidine + CTP -> 4-Amino-2-methyl-5-phosphomethylpyrimidine + CDP + H+  (cytosol)
   Genes: WP_058535641.1

2. Hydroxymethylpyrimidine kinase (UTP)
   4-Amino-5-hydroxymethyl-2-methylpyrimidine + UTP -> 4-Amino-2-methyl-5-phosphomethylpyrimidine + H+ + UDP  (cytosol)
   Genes: WP_058535641.1

3. Hydroxymethylpyrimidine kinase (GTP)
   4-Amino-5-hydroxymethyl-2-methylpyrimidine + GTP -> 4-Amino-2-methyl-5-phosphomethylpyrimidine + GDP + H+  (cytosol)
   Genes: WP_058535641.1

4. Phosphopantothenate-cysteine ligase, EC 6.3.2.5
   D-4'-Phosphopantothenate + CTP + L-Cysteine -> N-((R)-4-Phosphopantothenoyl)-L-cysteine + CDP + H+ + Phosphate  (cytosol)
   Genes: WP_058533426.1